Pathway: Sulfur metabolism - Alcaligenes ammonioxydans
KEGG pathway aamm00920
Organism: Alcaligenes ammonioxydans (Prokaryotes > Bacteria > Betaproteobacteria > Alcaligenes)
Projected from a reference pathway through KEGG orthologs, so not all of it need apply to this organism.
Class: Metabolism > Energy metabolism

## Cysteine biosynthesis, serine => cysteine (module M00021, complete in this genome)
Step 1: L-Serine => O-Acetyl-L-serine. L-Serine + Acetyl-CoA <=> O-Acetyl-L-serine + CoA (R00586, EC 2.3.1.30). Catalysed by serine O-acetyltransferase: FE795_12015.
Step 2: O-Acetyl-L-serine + Hydrogen sulfide => L-Cysteine. O-Acetyl-L-serine + Hydrogen sulfide <=> L-Cysteine + Acetate (R00897, EC 2.5.1.47). Catalysed by cysteine synthase: cysK (FE795_10015), FE795_11385.

## Assimilatory sulfate reduction, sulfate => H2S (module M00176, partly present)
Step 1: Sulfate <=> Adenylyl sulfate. ATP + Sulfate <=> Diphosphate + Adenylyl sulfate (R00529, EC 2.7.7.4). Catalysed by sulfate adenylyltransferase subunit 1: FE795_13620; sulfate adenylyltransferase subunit 2: cysD (FE795_13615); sulfate adenylyltransferase: FE795_11445.
Step 2: Adenylyl sulfate => 3'-Phosphoadenylyl sulfate. Reaction R00509. No gene is listed for this step.
Step 3: 3'-Phosphoadenylyl sulfate => Sulfite. Thioredoxin + 3'-Phosphoadenylyl sulfate <=> Thioredoxin disulfide + Sulfite + Adenosine 3',5'-bisphosphate (R02021, EC 1.8.4.8). Catalysed by phosphoadenosine phosphosulfate reductase: FE795_13610.
Step 4: Sulfite <=> Hydrogen sulfide. Hydrogen sulfide + 3 NADP+ + 3 H2O <=> Sulfite + 3 NADPH + 3 H+ (R00858, EC 1.8.1.2). Catalysed by sulfite reductase (NADPH) flavoprotein alpha-component: FE795_03945, FE795_16835; sulfite reductase (NADPH) hemoprotein beta-component: cysI (FE795_16840).

## Dimethylsulfoniopropionate (DMSP) degradation, demethylation pathway, DMSP => methanethiol (module M00990, partly present)
Step 1: S,S-Dimethyl-beta-propiothetin => 3-(Methylthio)propanoate. Reaction R10333. No gene is listed for this step.
Step 2: 3-(Methylthio)propanoate => 3-(Methylthio)propanoyl-CoA. ATP + 3-(Methylthio)propanoate + CoA <=> AMP + Diphosphate + 3-(Methylthio)propanoyl-CoA (R10820, EC 6.2.1.44). Catalysed by 3-(methylthio)propionyl---CoA ligase: FE795_10290, FE795_14230, FE795_10035.
Step 3: 3-(Methylthio)propanoyl-CoA => 3-(Methylthio)acryloyl-CoA. 3-(Methylthio)propanoyl-CoA + Acceptor <=> 3-(Methylthio)acryloyl-CoA + Reduced acceptor (R11130, EC 1.3.99.41). Catalysed by 3-(methylsulfanyl)propanoyl-CoA dehydrogenase: FE795_11175.
Step 4: 3-(Methylthio)acryloyl-CoA => Methanethiol + Acetaldehyde. 3-(Methylthio)acryloyl-CoA + 2 H2O <=> Acetaldehyde + Methanethiol + CoA + CO2 (R10936, EC 4.2.1.155). Catalysed by (methylthio)acryloyl-CoA hydratase: FE795_10295.

## Further reactions
  Thiosulfate => Sulfate. Thiosulfate + 5 H2O + 8 Ferricytochrome c <=> 2 Sulfate + 8 Ferrocytochrome c + 10 H+ (R10151). Catalysed by sulfur-oxidizing protein SoxY: FE795_06250; sulfur-oxidizing protein SoxZ: soxZ (FE795_06245).
  Hydrogen sulfide => Sulfur. Hydrogen sulfide + 2 Ferricytochrome c <=> Sulfur + 2 Ferrocytochrome c + 2 H+ (R09499, EC 1.8.2.3). Catalysed by sulfide dehydrogenase [flavocytochrome c] flavoprotein chain: FE795_06235; cytochrome subunit of sulfide dehydrogenase: FE795_06240.
  Sulfate <=> Adenylyl sulfate. ADP + Sulfate <=> Orthophosphate + Adenylyl sulfate (R00530, EC 2.7.7.5). Catalysed by sulfate adenylyltransferase (ADP) / ATP adenylyltransferase: FE795_01800.
  Sulfite => Sulfate. Sulfite + Oxygen + H2O <=> Sulfate + Hydrogen peroxide (R00533, EC 1.8.3.1). Catalysed by sulfite oxidase: FE795_06960.
  Hydrogen sulfide => Polysulfide. n Hydrogen sulfide + n Quinone <=> Polysulfide + n Hydroquinone (R10152, EC 1.8.5.4). Catalysed by sulfide:quinone oxidoreductase: FE795_05270.
  Thiosulfate => Sulfite. Thiosulfate + Cyanide ion <=> Sulfite + Thiocyanate (R01931, EC 2.8.1.1). Catalysed by thiosulfate/3-mercaptopyruvate sulfurtransferase: FE795_05320, FE795_13385.
  Tetrathionate => Thiosulfate. Tetrathionate + 2 e- <=> 2 Thiosulfate (R10150). Catalysed by tetrathionate reductase subunit A: ttrA (FE795_08560); tetrathionate reductase subunit B: FE795_08570; tetrathionate reductase subunit C: nrfD (FE795_08565).
  L-Homoserine => O-Succinyl-L-homoserine. Succinyl-CoA + L-Homoserine <=> CoA + O-Succinyl-L-homoserine (R01777, EC 2.3.1.46). Catalysed by homoserine O-acetyltransferase/O-succinyltransferase: FE795_01760.
  Alkanesulfonate => Sulfite. Alkanesulfonate + Reduced FMN + Oxygen <=> Aldehyde + FMN + Sulfite + H2O (R07210, EC 1.14.14.5). Catalysed by FMN reductase: msuE (FE795_00475); alkanesulfonate monooxygenase: ssuD (FE795_00470).
  Methanesulfonic acid => Sulfite. Methanesulfonic acid + Reduced FMN + Oxygen <=> FMN + Sulfite + H2O + Formaldehyde (R10206, EC 1.14.14.34, 1.14.14.5). Catalysed by FMN reductase: msuE; alkanesulfonate monooxygenase: ssuD.

## Other genes on the map
  FE795_16055: sulfate ABC transporter substrate-binding protein [K02048]
  FE795_10440: sulfate ABC transporter substrate-binding protein [K23163]
  cysT (FE795_10435): sulfate ABC transporter permease subunit CysT [K02046]
  cysT (FE795_16050): sulfate ABC transporter permease subunit CysT [K02046]
  cysW (FE795_10430): sulfate ABC transporter permease subunit CysW [K02047]
  cysW (FE795_16045): sulfate ABC transporter permease subunit CysW [K02047]
  FE795_10425: sulfate ABC transporter ATP-binding protein [K02045; EC 7.3.2.3]
  FE795_04115: ABC transporter substrate-binding protein [K15553]
  FE795_15295: ABC transporter substrate-binding protein [K15553]
  FE795_04125: ABC transporter permease [K15554]
  FE795_15290: ABC transporter permease subunit [K15554]
  FE795_04120: ABC transporter ATP-binding protein [K15555; EC 7.6.2.14]
  FE795_15285: ABC transporter ATP-binding protein [K15555; EC 7.6.2.14]

## Modules complete in this genome
  Cysteine biosynthesis, serine => cysteine (M00021)
  Sulfide oxidation, sulfide => sulfur (M00985)
